MapMan bin: Cell cycle organisation > mitosis and meiosis > meiotic recombination > meiotic initiation > chromosome axis protein (ASY3)
Species: Erigeron canadensis
Database: MapMan bin assignment (PLAZA 5.0)
Identifier: 13.3.5.1.5
Parent bin: Cell cycle organisation > mitosis and meiosis > meiotic recombination > meiotic initiation

Genes assigned to this bin (1):
- ECA247G2130
